FMN biosynthesis in Urechidicola croceus

Class: Cofactor biosynthesis. Proteins placed by automatic annotation (unreviewed entries).

Sub-pathway: FMN from riboflavin (ATP route)
Step 1 of 1: riboflavin kinase (EC 2.7.1.26); FAD synthase (EC 2.7.7.2). Genes: LPB138_09750 (A0A1D8P8M9)
  riboflavin + ATP = FMN + ADP + H(+) [RHEA:14357]
  FMN + ATP + H(+) = FAD + diphosphate [RHEA:17237]
